Lipopolysaccharide biosynthesis - Thalassospira tepidiphila
KEGG pathway ttb00540
Organism: Thalassospira tepidiphila (Prokaryotes > Bacteria > Alphaproteobacteria > Thalassospira)
Derived from the reference map by orthology, which does not show that the pathway is active here.
Only part of this genome's gene assignments is listed here.
Class: Metabolism > Glycan biosynthesis and metabolism

KDO2-lipid A biosynthesis, Raetz pathway, LpxL-LpxM type (module M00060, partly present)
Step 1: UDP-N-acetyl-alpha-D-glucosamine => UDP-3-O-(3-hydroxytetradecanoyl)-N-acetylglucosamine. (3R)-3-Hydroxytetradecanoyl-[acyl-carrier protein] + UDP-N-acetyl-alpha-D-glucosamine <=> Acyl-carrier protein + UDP-3-O-(3-hydroxytetradecanoyl)-N-acetylglucosamine (R04567, EC 2.3.1.129). Catalysed by UDP-N-acetylglucosamine acyltransferase: lpxA (MACH01_15810).
Step 2: UDP-3-O-(3-hydroxytetradecanoyl)-N-acetylglucosamine => UDP-3-O-(3-hydroxytetradecanoyl)-D-glucosamine. UDP-3-O-(3-hydroxytetradecanoyl)-N-acetylglucosamine + H2O <=> UDP-3-O-(3-hydroxytetradecanoyl)-D-glucosamine + Acetate (R04587, EC 3.5.1.108). Catalysed by UDP-3-O-[3-hydroxymyristoyl] N-acetylglucosamine deacetylase: lpxC (MACH01_28900).
Step 3: UDP-3-O-(3-hydroxytetradecanoyl)-D-glucosamine => UDP-2,3-bis(3-hydroxytetradecanoyl)glucosamine. UDP-3-O-(3-hydroxytetradecanoyl)-D-glucosamine + (3R)-3-Hydroxytetradecanoyl-[acyl-carrier protein] <=> UDP-2,3-bis(3-hydroxytetradecanoyl)glucosamine + Acyl-carrier protein (R04550, EC 2.3.1.191). Catalysed by UDP-3-O-[3-hydroxymyristoyl] glucosamine N-acyltransferase: lpxD2 (MACH01_15790).
Step 4: UDP-2,3-bis(3-hydroxytetradecanoyl)glucosamine => Lipid X. Reaction R04549.
Step 5: UDP-2,3-bis(3-hydroxytetradecanoyl)glucosamine + Lipid X => Lipid A disaccharide. UDP-2,3-bis(3-hydroxytetradecanoyl)glucosamine + Lipid X <=> UDP + Lipid A disaccharide (R04606, EC 2.4.1.182). Catalysed by lipid-A-disaccharide synthase: lpxB (MACH01_15830).
Step 6: Lipid A disaccharide => 2,3,2'3'-Tetrakis(3-hydroxytetradecanoyl)-D-glucosaminyl-1,6-beta-D-glucosamine 1,4'-bisphosphate. ATP + Lipid A disaccharide <=> ADP + 2,3,2'3'-Tetrakis(3-hydroxytetradecanoyl)-D-glucosaminyl-1,6-beta-D-glucosamine 1,4'-bisphosphate (R04657, EC 2.7.1.130). Catalysed by tetraacyldisaccharide 4'-kinase: lpxK (MACH01_06430).
Step 7: 2,3,2'3'-Tetrakis(3-hydroxytetradecanoyl)-D-glucosaminyl-1,6-beta-D-glucosamine 1,4'-bisphosphate => 3-Deoxy-D-manno-octulosonyl-lipid IV(A). 2,3,2'3'-Tetrakis(3-hydroxytetradecanoyl)-D-glucosaminyl-1,6-beta-D-glucosamine 1,4'-bisphosphate + CMP-3-deoxy-D-manno-octulosonate <=> 3-Deoxy-D-manno-octulosonyl-lipid IV(A) + CMP (R04658, EC 2.4.99.12). Catalysed by 3-deoxy-D-manno-octulosonic-acid transferase: MACH01_06440.
Step 8: 3-Deoxy-D-manno-octulosonyl-lipid IV(A) => KDO2-lipid IVA. 3-Deoxy-D-manno-octulosonyl-lipid IV(A) + CMP-3-deoxy-D-manno-octulosonate <=> KDO2-lipid IVA + CMP (R05074, EC 2.4.99.13). Catalysed by 3-deoxy-D-manno-octulosonic-acid transferase: MACH01_06440.
Step 9: KDO2-lipid IVA => Lauroyl-KDO2-lipid IV(A). Reaction R05146.
Step 10: Lauroyl-KDO2-lipid IV(A) => KDO2-lipid A. Reaction R05075.

Further reactions
* 1-Dephospho-KDO2-lipid A => 1-PEtN-KDO2-lipid A. Phosphatidylethanolamine + 1-Dephospho-KDO2-lipid A <=> Diacylglycerol + 1-PEtN-KDO2-lipid A (R12202, EC 2.7.8.43). Catalysed by lipid A ethanolaminephosphotransferase: MACH01_21300.
* Lipid IVB => Deacyl-lipid IVB. Lipid IVB + H2O <=> Deacyl-lipid IVB + (R)-3-Hydroxymyristic acid (R12198, EC 3.1.1.-). Catalysed by lipid A 3-O-deacylase: MACH01_31760.
* 2,3,2'3'-Tetrakis(3-hydroxytetradecanoyl)-D-glucosaminyl-1,6-beta-D-glucosamine 1,4'-bisphosphate => Deacyl-lipid IVA. 2,3,2'3'-Tetrakis(3-hydroxytetradecanoyl)-D-glucosaminyl-1,6-beta-D-glucosamine 1,4'-bisphosphate + H2O <=> Deacyl-lipid IVA + (R)-3-Hydroxymyristic acid (R12199, EC 3.1.1.-). Catalysed by lipid A 3-O-deacylase: MACH01_31760.
* KDO2-lipid A => KDO2-lipid A 1-(2-aminoethyl diphosphate). Phosphatidylethanolamine + KDO2-lipid A <=> Diacylglycerol + KDO2-lipid A 1-(2-aminoethyl diphosphate) (R11555, EC 2.7.8.43). Catalysed by lipid A ethanolaminephosphotransferase: MACH01_21300.
* KDO2-lipid A 1-(2-aminoethyl diphosphate) => KDO2-lipid A 1,4'-bis(2-aminoethyl diphosphate). Phosphatidylethanolamine + KDO2-lipid A 1-(2-aminoethyl diphosphate) <=> Diacylglycerol + KDO2-lipid A 1,4'-bis(2-aminoethyl diphosphate) (R11557, EC 2.7.8.43). Catalysed by lipid A ethanolaminephosphotransferase: MACH01_21300.
* 3-Deoxy-D-manno-octulosonyl-lipid IV(A) + CMP-3-deoxy-D-manno-octulosonate <=> Di[3-deoxy-D-manno-octulosonyl]-lipid IV(A) + CMP (R06285, EC 2.4.99.13). Catalysed by 3-deoxy-D-manno-octulosonic-acid transferase: MACH01_06440.
